Organism: Olea europaea
Source: MapMan bin assignment (PLAZA 5.0)

Genes assigned to this bin (2):
- Oeu021030.1
- Oeu036948.2

MapMan bin: Protein homeostasis > ubiquitin-proteasome system > 26S proteasome > 20S core particle > beta-type components > component beta type-1
Identifier: 19.2.5.1.2.1
Parent bin: Protein homeostasis > ubiquitin-proteasome system > 26S proteasome > 20S core particle > beta-type components
